A KEGG organism pathway
Organism: Ovis canadensis (bighorn sheep) (Eukaryotes > Animals > Mammals > Artiodactyla)
Projected from a reference pathway through KEGG orthologs, so not all of it need apply to this organism.
Only part of this genome's gene assignments is listed here.

## Interactions and regulation (reference wiring, genes placed by orthology)
- Key: -> activation, -| inhibition, => induced expression, =| repressed expression, --- binding, -+- dissociation, ..> indirect effect, -/- lost interaction, ... state change.
- MAPK7 => PTGS2; MEF2C; JUN; FOS; ELK1
- Cyclic ADP-ribose -> RYR1/RYR2/RYR3
- OXTR -> GNAQ; GNAS/138417600 [GNAS]; GNAI2/GNAI3/GNAI1; CACNA1C group (CACNA1C, CACNA1D, CACNA1S, CACNA2D3, CACNG1, CACNG3, CACNG7)
- OXTR -> RHOA (indirect effect)
- GNAQ -> KRAS/NRAS; PLCB1 group (PLCB1, PLCB4, PLCB3, PLCB2)
- GNAQ -| KCNJ2/KCNJ12/KCNJ14
- KRAS/NRAS -> RAF1
- RAF1 -> MAP2K1/MAP2K2 (phosphorylation)
- MAP2K1/MAP2K2 -> MAPK1/MAPK3 (phosphorylation)
- MAPK1/MAPK3 -> PLA2G4A group (PLA2G4A, PLA2G4E, PLA2G4F, PLA2G4D, PLA2G4B) (phosphorylation)
- MAPK1/MAPK3 => PTGS2; MEF2C; JUN; FOS; ELK1
- PLA2G4A group -> Arachidonate
- PLCB1 group -> Diacylglycerol; D-myo-Inositol 1,4,5-trisphosphate
- D-myo-Inositol 1,4,5-trisphosphate -> ITPR1/ITPR2
- Diacylglycerol -> PRKCA/PRKCB/PRKCG
- PRKCA/PRKCB/PRKCG -> RAF1 (phosphorylation)
- RHOA -> ROCK1/ROCK2
- ROCK1/ROCK2 -| PPP1CC group (PPP1CC, PPP1CA, PPP1CB, PPP1R12A, PPP1R12B) (phosphorylation)
- PPP1CC group -> MYL6/MYL6B (dephosphorylation)
- GNAI2/GNAI3/GNAI1 -> KCNJ3/KCNJ9/KCNJ5
- GNAI2/GNAI3/GNAI1 -| ADCY1 group (ADCY1, ADCY2, ADCY3, ADCY4, ADCY5, ADCY6, ADCY7, ADCY8, ADCY9)
- GNAI2/GNAI3/GNAI1 -> PLCB1 group; PIK3CG/PIK3R6/PIK3R5; SRC (indirect effect)
- ADCY1 group -> 3',5'-Cyclic AMP
- 3',5'-Cyclic AMP -> PRKACA/PRKACB
- PIK3CG/PIK3R6/PIK3R5 -> EGFR (indirect effect)
- EGFR -> MAPK1/MAPK3 (indirect effect)
- MAPK1/MAPK3 => CDKN1A
- PLCB1 group -> EGFR (indirect effect)
- SRC -> EGFR (indirect effect)
- GNAS/138417600 [GNAS] -> ADCY1 group
- Calcium cation -> PRKCA/PRKCB/PRKCG; CALML6 group (CALML6, CALM3, CALM2, CALML4, CALM1, 138417866 [CALM], 138930981 [CALM])
- CALML6 group -> PPP3CB group (PPP3CB, PPP3CC, PPP3CA, PPP3R2, PPP3R1); CAMKK2; CAMK1G group (CAMK1G, CAMK1D, CAMK1, CAMK2G, CAMK2B, CAMK2D, CAMK4); MYLK2 group (MYLK2, MYLK3, MYLK, MYLK4)
- PPP3CB group -> NFATC1/NFATC3/NFATC4 (dephosphorylation)
- NFATC1/NFATC3/NFATC4 => PTGS2; RGS2
- CAMK1G group -> NOS3
- NOS3 -> Nitric oxide
- Nitric oxide -> GUCY1A2 group (GUCY1A2, GUCY1A1, GUCY1B1, 138446500 [GUCY1B])
- GUCY1A2 group -> 3',5'-Cyclic GMP
- CAMKK2 -> PRKAA1 group (PRKAA1, PRKAA2, PRKAB1, PRKAB2, PRKAG3, PRKAG1, PRKAG2)
- MYLK2 group -> MYL6/MYL6B (phosphorylation)
- ACTG1/ACTB --- MYL6/MYL6B

## Genes
- MYLK2 (138417630): myosin-light-chain kinase [K00907; EC 2.7.11.18]
- MYLK3 (138418417): myosin-light-chain kinase [K00907; EC 2.7.11.18]
- MYLK (138421269): myosin-light-chain kinase [K00907; EC 2.7.11.18]
- MYLK4 (138425740): myosin-light-chain kinase [K00907; EC 2.7.11.18]
- CALML6 (138415838): calmodulin [K02183]
- 138417866: calmodulin [K02183]
- CALM3 (138418203): calmodulin [K02183]
- CALM2 (138436962): calmodulin [K02183]
- CALML4 (138443328): calmodulin [K02183]
- CALM1 (138443945): calmodulin [K02183]
- 138930981: calmodulin [K02183]
- PRKCA (138414601): classical protein kinase C alpha type [K02677; EC 2.7.11.13]
- EEF2 (138440900): elongation factor 2 [K03234]
- OXTR (138424733): oxytocin receptor [K04229]
- PRKACA (138440826): protein kinase A [K04345; EC 2.7.11.11]
- PRKACB (138443585): protein kinase A [K04345; EC 2.7.11.11]
- PPP3CB (138430154): serine/threonine-protein phosphatase 2B catalytic subunit [K04348; EC 3.1.3.16]
- PPP3CC (138433400): serine/threonine-protein phosphatase 2B catalytic subunit [K04348; EC 3.1.3.16]
- PPP3CA (138442368): serine/threonine-protein phosphatase 2B catalytic subunit [K04348; EC 3.1.3.16]
- EGFR (138424380): epidermal growth factor receptor [K04361; EC 2.7.10.1]
- RAF1 (138424298): RAF proto-oncogene serine/threonine-protein kinase [K04366; EC 2.7.11.1]
- MAP2K1 (138444295): mitogen-activated protein kinase kinase 1 [K04368; EC 2.7.12.2]
- MAP2K2 (138440265): mitogen-activated protein kinase kinase 2 [K04369; EC 2.7.12.2]
- MAPK1 (138422868): mitogen-activated protein kinase 1/3 [K04371; EC 2.7.11.24]
- MAPK3 (138428981): mitogen-activated protein kinase 1/3 [K04371; EC 2.7.11.24]
- ELK1 (138931046): ETS domain-containing protein Elk-1 [K04375]
- FOS (138443198): proto-oncogene protein c-fos [K04379]
- NFATC1 (138428491): nuclear factor of activated T-cells, cytoplasmic 1 [K04446]
- JUN (138441758): transcription factor AP-1 [K04448]
- MEF2C (138440497): MADS-box transcription enhancer factor 2C [K04454]
- MAPK7 (138415002): mitogen-activated protein kinase 7 [K04464; EC 2.7.11.24]
- RHOA (138424876): Ras homolog gene family, member A [K04513]
- ROCK1 (138428290): Rho-associated protein kinase 1 [K04514; EC 2.7.11.39]
- CAMK2G (138430163): calcium/calmodulin-dependent protein kinase (CaM kinase) II [K04515; EC 2.7.11.17]
- CAMK2B (138438885): calcium/calmodulin-dependent protein kinase (CaM kinase) II [K04515; EC 2.7.11.17]
- CAMK2D (138442297): calcium/calmodulin-dependent protein kinase (CaM kinase) II [K04515; EC 2.7.11.17]
- GNAI2 (138424379): guanine nucleotide-binding protein G(i) subunit alpha [K04630]
- GNAI3 (138432154): guanine nucleotide-binding protein G(i) subunit alpha [K04630]
- GNAI1 (138439242): guanine nucleotide-binding protein G(i) subunit alpha [K04630]
- GNAS (138417599): guanine nucleotide-binding protein G(s) subunit alpha [K04632]
- 138417600: guanine nucleotide-binding protein G(s) subunit alpha [K04632]
- GNAQ (138433510): guanine nucleotide-binding protein G(q) subunit alpha [K04634]
- CACNA1C (138437899): voltage-dependent calcium channel L type alpha-1C [K04850]
- CACNA1D (138424507): voltage-dependent calcium channel L type alpha-1D [K04851]
- CACNA1S (138416233): voltage-dependent calcium channel L type alpha-1S [K04857]
- CACNA2D3 (138424506): voltage-dependent calcium channel alpha-2/delta-3 [K04860]
- CACNG1 (138415451): voltage-dependent calcium channel gamma-1 [K04866]
- CACNG3 (138429325): voltage-dependent calcium channel gamma-3 [K04868]
- CACNG7 (138419493): voltage-dependent calcium channel gamma-7 [K04872]
- ITPR1 (138424611): inositol 1,4,5-triphosphate receptor type 1 [K04958]
- ITPR2 (138437716): inositol 1,4,5-triphosphate receptor type 2 [K04959]
- RYR1 (138418835): ryanodine receptor 1 [K04961]
- RYR2 (138430002): ryanodine receptor 2 [K04962]
- RYR3 (138443477): ryanodine receptor 3 [K04963]
- KCNJ2 (138414562): potassium inwardly-rectifying channel subfamily J member 2 [K04996]
- KCNJ3 (138432808): potassium inwardly-rectifying channel subfamily J member 3 [K04997]
- KCNJ5 (138426434): potassium inwardly-rectifying channel subfamily J member 5 [K04999]
- KCNJ9 (138416428): potassium inwardly-rectifying channel subfamily J member 9 [K05002]
- KCNJ12 (138415044): potassium inwardly-rectifying channel subfamily J member 12/18 [K05005]
- KCNJ14 (138419026): potassium inwardly-rectifying channel subfamily J member 14 [K05007]
- ACTG1 (138414465): actin beta/gamma 1 [K05692]
- ACTB (138428999): actin beta/gamma 1 [K05692]
- SRC (138417162): tyrosine-protein kinase Src [K05704; EC 2.7.10.2]
- PLCB1 (138416905): phosphatidylinositol phospholipase C, beta [K05858; EC 3.1.4.11]
- PLCB4 (138416907): phosphatidylinositol phospholipase C, beta [K05858; EC 3.1.4.11]
- PLCB3 (138426985): phosphatidylinositol phospholipase C, beta [K05858; EC 3.1.4.11]
- PLCB2 (138443504): phosphatidylinositol phospholipase C, beta [K05858; EC 3.1.4.11]
- CAMK4 (138441554): calcium/calmodulin-dependent protein kinase IV [K05869; EC 2.7.11.17]
- PPP3R2 (138434517): serine/threonine-protein phosphatase 2B regulatory subunit [K06268]
- PPP3R1 (138436801): serine/threonine-protein phosphatase 2B regulatory subunit [K06268]
- PPP1CC (138422653): serine/threonine-protein phosphatase PP1 catalytic subunit [K06269; EC 3.1.3.16]
- PPP1CA (138426817): serine/threonine-protein phosphatase PP1 catalytic subunit [K06269; EC 3.1.3.16]
- PPP1CB (138436762): serine/threonine-protein phosphatase PP1 catalytic subunit [K06269; EC 3.1.3.16]
- PPP1R12A (138437219): protein phosphatase 1 regulatory subunit 12A [K06270]
- CDKN1A (138425505): cyclin-dependent kinase inhibitor 1A [K06625]
- PRKAA1 (138421592): 5'-AMP-activated protein kinase, catalytic alpha subunit [K07198; EC 2.7.11.31]
- PRKAA2 (138441557): 5'-AMP-activated protein kinase, catalytic alpha subunit [K07198; EC 2.7.11.31]
- PRKAB1 (138422667): 5'-AMP-activated protein kinase, regulatory beta subunit [K07199]
- PRKAB2 (138447079): 5'-AMP-activated protein kinase, regulatory beta subunit [K07199]
- PRKAG3 (138432886): 5'-AMP-activated protein kinase, regulatory gamma subunit [K07200]
- PRKAG1 (138437348): 5'-AMP-activated protein kinase, regulatory gamma subunit [K07200]
- PRKAG2 (138439653): 5'-AMP-activated protein kinase, regulatory gamma subunit [K07200]
- CAMKK2 (138422638): calcium/calmodulin-dependent protein kinase kinase 2 [K07359; EC 2.7.11.17]
- KRAS (138437725): GTPase KRas [K07827]
- NRAS (138446533): GTPase NRas [K07828]
- ADCY1 (138438866): adenylate cyclase 1 [K08041; EC 4.6.1.1]
- ADCY2 (138421786): adenylate cyclase 2 [K08042; EC 4.6.1.1]
- ADCY3 (138436714): adenylate cyclase 3 [K08043; EC 4.6.1.1]
- ADCY4 (138443374): adenylate cyclase 4 [K08044; EC 4.6.1.1]
- ADCY5 (138421320): adenylate cyclase 5 [K08045; EC 4.6.1.1]
- ADCY6 (138435803): adenylate cyclase 6 [K08046; EC 4.6.1.1]
- ADCY7 (138418442): adenylate cyclase 7 [K08047; EC 4.6.1.1]
- ADCY8 (138446174): adenylate cyclase 8 [K08048; EC 4.6.1.1]
- ADCY9 (138429305): adenylate cyclase 9 [K08049; EC 4.6.1.1]
- CAMK1G (138415769): calcium/calmodulin-dependent protein kinase I [K08794; EC 2.7.11.17]
- CAMK1D (138417345): calcium/calmodulin-dependent protein kinase I [K08794; EC 2.7.11.17]
- CAMK1 (138424690): calcium/calmodulin-dependent protein kinase I [K08794; EC 2.7.11.17]
- PTGS2 (138415729): prostaglandin-endoperoxide synthase 2 [K11987; EC 1.14.99.1]
- GUCY1A2 (138421111): guanylate cyclase soluble subunit alpha [K12318; EC 4.6.1.2]
- GUCY1A1 (138422429): guanylate cyclase soluble subunit alpha [K12318; EC 4.6.1.2]
- GUCY1B1 (138422428): guanylate cyclase soluble subunit beta [K12319; EC 4.6.1.2]
- 138446500: guanylate cyclase soluble subunit beta [K12319; EC 4.6.1.2]
- PPP1R12B (138416215): protein phosphatase 1 regulatory subunit 12B [K12329]
- MYL6 (138437521): myosin light chain 6 [K12751]
- MYL6B (138437528): myosin light chain 6 [K12751]
- NOS3 (138438973): nitric-oxide synthase, endothelial [K13242; EC 1.14.13.39]
- PLA2G4A (138415731): cytosolic phospholipase A2 [K16342; EC 3.1.1.4]
- PLA2G4E (138443523): cytosolic phospholipase A2 [K16342; EC 3.1.1.4]
- PLA2G4F (138443536): cytosolic phospholipase A2 [K16342; EC 3.1.1.4]
- PLA2G4D (138444219): cytosolic phospholipase A2 [K16342; EC 3.1.1.4]
- PLA2G4B (138444390): cytosolic phospholipase A2 [K16342; EC 3.1.1.4]
- NFATC3 (138418629): nuclear factor of activated T-cells, cytoplasmic 3 [K17333]
- NFATC4 (138443372): nuclear factor of activated T-cells, cytoplasmic 4 [K17334]
- ROCK2 (138436673): Rho-associated protein kinase 2 [K17388; EC 2.7.11.39]
- RGS2 (138415986): regulator of G-protein signaling 2 [K18154]
- PRKCB (138429162): classical protein kinase C beta type [K19662; EC 2.7.11.13]
- PRKCG (138418278): classical protein kinase C gamma type [K19663; EC 2.7.11.13]
- PIK3CG (138439268): phosphatidylinositol-4,5-bisphosphate 3-kinase catalytic subunit gamma [K21289; EC 2.7.1.153]
- PIK3R6 (138414972): phosphoinositide-3-kinase regulatory subunit 5/6 [K21290]
- PIK3R5 (138447508): phosphoinositide-3-kinase regulatory subunit 5/6 [K21290]

Name of this pathway: Oxytocin signaling pathway - Ovis canadensis (bighorn sheep)
KEGG pathway ocan04921
Class: Organismal Systems > Endocrine system
